Malonyl-CoA biosynthesis in Succinatimonas hippei YIT 12066

Class: Lipid metabolism. Proteins placed by automatic annotation (unreviewed entries).

Sub-pathway: malonyl-CoA from acetyl-CoA
Step 1 of 1: biotin carboxylase (EC 6.3.4.14). Genes: accC (HMPREF9444_01407, E8LL02)
  N(6)-biotinyl-L-lysyl-[protein] + hydrogencarbonate + ATP = N(6)-carboxybiotinyl-L-lysyl-[protein] + ADP + phosphate + H(+) [RHEA:13501]
Step 1 of 1: acetyl-CoA carboxytransferase (EC 2.1.3.15). Genes: accA (HMPREF9444_00878, E8LJJ9), accD (HMPREF9444_00915, E8LJN2)
  N(6)-carboxybiotinyl-L-lysyl-[protein] + acetyl-CoA = N(6)-biotinyl-L-lysyl-[protein] + malonyl-CoA [RHEA:54728]
